Photosynthesis > photophosphorylation > photosystem II > assembly > assembly factor (HCF136)
Zea mays, MapMan bin assignment (MapMan store resource 537)

Identifier: 1.1.1.3.5
Parent bin: Photosynthesis > photophosphorylation > photosystem II > assembly

Genes assigned to this bin (1):
- LOC103629543 (photosystem II stability/assembly factor HCF136, chloroplastic)
